Organism: Flagellimonas aquimarina. Proteins placed by automatic annotation (unreviewed entries).

Sub-pathway: chorismate from D-erythrose 4-phosphate and phosphoenolpyruvate
Step 3 of 7: 3-dehydroquinate dehydratase (EC 4.2.1.10). Genes: aroQ (DKG77_14725, A0A316KVH2)
  3-dehydroquinate = 3-dehydroshikimate + H2O [RHEA:21096]
Step 5 of 7: shikimate kinase (EC 2.7.1.71). Genes: aroK (DKG77_16545, A0A316KUQ2)
  shikimate + ATP = 3-phosphoshikimate + ADP + H(+) [RHEA:13121]
Step 6 of 7: 3-phosphoshikimate 1-carboxyvinyltransferase (EC 2.5.1.19). Genes: aroA (DKG77_13845, A0A316KXP0)
  3-phosphoshikimate + phosphoenolpyruvate = 5-O-(1-carboxyvinyl)-3-phosphoshikimate + phosphate [RHEA:21256]
Step 7 of 7: chorismate synthase (EC 4.2.3.5). Genes: aroC (DKG77_11265, A0A316KYA2)
  5-O-(1-carboxyvinyl)-3-phosphoshikimate = chorismate + phosphate [RHEA:21020]

Pathway: chorismate biosynthesis (metabolic intermediate biosynthesis) in Flagellimonas aquimarina.
